Organism: Spirosoma montaniterrae. Proteins placed by automatic annotation (unreviewed entries).

Sub-pathway: D-glyceraldehyde 3-phosphate and acetaldehyde from 2-deoxy-alpha-D-ribose 1-phosphate
Step 2 of 2: deoxyribose-phosphate aldolase (EC 4.1.2.4). Genes: deoC (AWR27_23450, A0A1P9X2Y0)
  2-deoxy-D-ribose 5-phosphate = D-glyceraldehyde 3-phosphate + acetaldehyde [RHEA:12821]

Pathway: 2-deoxy-D-ribose 1-phosphate degradation (carbohydrate degradation) in Spirosoma montaniterrae.
